Solute transport > channels > AMT family
Physcomitrium patens, MapMan bin assignment (MapMan store resource 542)

Identifier: 24.3.4
Parent bin: Solute transport > channels
Child terms with annotated genes: Solute transport > channels > AMT family > ammonium transporter (AMT1) (7); Solute transport > channels > AMT family > ammonium transporter (AMT2/3) (11)

Solute transport > channels > AMT family > ammonium transporter (AMT1) (7):
pp3s397_10v3.1, pp3c21_10030v3.1, pp3s397_40v3.1, pp3c18_22220v3.1, pp3c18_18460v3.1, pp3c18_18430v3.1, pp3c21_10000v3.1

Solute transport > channels > AMT family > ammonium transporter (AMT2/3) (11):
pp3c10_10460v3.1, pp3c12_11680v3.1, pp3c14_13820v3.1, pp3c16_12080v3.1, pp3c16_22550v3.1, pp3c19_2270v3.1, pp3c22_5530v3.1, pp3c25_12520v3.1, pp3c2_15630v3.1, pp3c5_13670v3.1, pp3c6_17000v3.1
